MapMan bin: Chromatin organisation > nucleosome remodeling > ETL1 chromatin remodeling complex > ATPase component Etl1
Species: Aegilops tauschii
Database: MapMan bin assignment (PLAZA 5.0)
Identifier: 12.4.6.1
Parent bin: Chromatin organisation > nucleosome remodeling > ETL1 chromatin remodeling complex

Genes assigned to this bin (1):
- AET2Gv20896000
